# Cell division > peroxisome de novo formation > chaperone component PEX19

Organism: Chenopodium quinoa
Source: MapMan bin assignment (MapMan store resource 546)

Genes assigned to this bin (1):
- aur62016725-ra

Identifier: 13.7.1
Parent bin: Cell division > peroxisome de novo formation
